Organism: Brassica rapa
Source: MapMan bin assignment (PLAZA 5.0)

Genes assigned to this bin (12):
BraA03t09703Z, BraA06t25984Z, BraA03t14843Z, BraA01t00726Z, BraA02t04935Z, BraA02t09220Z, BraA09t36942Z, BraA09t41250Z, BraA03t10578Z, BraA09t36849Z, BraA07t27988Z, BraA08t33981Z

MapMan bin: Lipid metabolism > glycerolipid biosynthesis > phosphatidate > diacylglycerol kinase
Identifier: 5.2.1.4
Parent bin: Lipid metabolism > glycerolipid biosynthesis > phosphatidate
